Organism: Hibiscus syriacus. Proteins placed by automatic annotation (unreviewed entries).

Sub-pathway: N(2)-acetyl-L-ornithine from L-glutamate
Step 1 of 4: amino-acid N-acetyltransferase (EC 2.3.1.1). Genes: F3Y22_tig00110813pilonHSYRG00248 (A0A6A2ZNR1), F3Y22_tig00110562pilonHSYRG00046 (A0A6A3AAA5), F3Y22_tig00110160pilonHSYRG00320 (A0A6A3BGH0)
  L-glutamate + acetyl-CoA = N-acetyl-L-glutamate + CoA + H(+) [RHEA:24292]
Step 1 of 4: amino-acid N-acetyltransferase (EC 2.3.1.1); glutamate N-acetyltransferase (EC 2.3.1.35). Genes: F3Y22_tig00110931pilonHSYRG00061 (A0A6A2ZCU7)
  L-glutamate + acetyl-CoA = N-acetyl-L-glutamate + CoA + H(+) [RHEA:24292]
  N(2)-acetyl-L-ornithine + L-glutamate = N-acetyl-L-glutamate + L-ornithine [RHEA:15349]
Step 3 of 4: N-acetyl-gamma-glutamyl-phosphate reductase (EC 1.2.1.38). Genes: F3Y22_tig00110893pilonHSYRG00073 (A0A6A2ZFY2)
  N-acetyl-L-glutamate 5-semialdehyde + phosphate + NADP(+) = N-acetyl-L-glutamyl 5-phosphate + NADPH + H(+) [RHEA:21588]
Step 4 of 4: acetylornithine transaminase (EC 2.6.1.11). Genes: F3Y22_tig00110332pilonHSYRG01037 (A0A6A3AWM7)
  N(2)-acetyl-L-ornithine + 2-oxoglutarate = N-acetyl-L-glutamate 5-semialdehyde + L-glutamate [RHEA:18049]

Not placed at a step:
Other members. Genes: F3Y22_tig00112988pilonHSYRG00228 (A0A6A2XXP6), F3Y22_tig00110946pilonHSYRG00029 (A0A6A2ZBZ9), F3Y22_tig00110782pilonHSYRG00112 (A0A6A2ZUL0), F3Y22_tig00110377pilonHSYRG00062 (A0A6A3AXD0), F3Y22_tig00009013pilonHSYRG00022 (A0A6A3CD05), F3Y22_tig00000003pilonHSYRG00189 (A0A6A3D3E9)

Pathway: L-arginine biosynthesis (amino-acid biosynthesis) in Hibiscus syriacus.
